Clusters of the STRING functional association network
Organism: Panicum hallii var. hallii
Each line gives the genes, then the name.

GQ55_6G275300, GQ55_5G328400, GQ55_4G032900, GQ55_1G249700, GQ55_1G399200, GQ55_1G429000 -> Mixed, incl. Protein initiator methionine removal, and Zinc finger protein 622/Rei1/Reh1
GQ55_9G020200, GQ55_9G028500, GQ55_9G029400, GQ55_9G046100, GQ55_9G080200, GQ55_9G100900, GQ55_9G123000, GQ55_9G197900, GQ55_9G441200, GQ55_9G453000, GQ55_9G480700, GQ55_9G613500, GQ55_8G004200, GQ55_7G200300, GQ55_7G207400, GQ55_7G217900, GQ55_7G314600, GQ55_6G164100, GQ55_6G179000, GQ55_6G182100, GQ55_6G185600, GQ55_5G258300, GQ55_5G258100, GQ55_5G489100, GQ55_4G345900, GQ55_3G167700, GQ55_3G174500, GQ55_3G259700, GQ55_3G262900, GQ55_3G299100, GQ55_3G406600, GQ55_3G479400, GQ55_2G106900, GQ55_2G266100, GQ55_2G292900, GQ55_2G358800, GQ55_2G372700, GQ55_2G425700, GQ55_2G471100, GQ55_1G116900, GQ55_1G204700, GQ55_1G257200, GQ55_1G281900, GQ55_1G310700, GQ55_1G369500 -> Mixed, incl. Preribosome, large subunit precursor, and CBF/Mak21 family
GQ55_9G080200, GQ55_9G123000, GQ55_9G197900, GQ55_9G441200, GQ55_9G453000, GQ55_9G480700, GQ55_9G613500, GQ55_8G004200, GQ55_7G200300, GQ55_7G314600, GQ55_6G179000, GQ55_6G182100, GQ55_4G345900, GQ55_3G167700, GQ55_3G299100, GQ55_2G358800, GQ55_2G372700, GQ55_2G425700, GQ55_2G471100, GQ55_1G257200, GQ55_1G281900, GQ55_1G310700, GQ55_1G369500 -> Preribosome, large subunit precursor, and Ribosomal protein L1-like
GQ55_9G453000, GQ55_9G480700, GQ55_7G314600, GQ55_6G182100, GQ55_4G345900, GQ55_3G299100, GQ55_2G358800, GQ55_2G372700, GQ55_1G257200, GQ55_1G281900, GQ55_1G310700 -> Brix domain, and Preribosome, large subunit precursor
GQ55_7G314600, GQ55_6G182100, GQ55_4G345900, GQ55_2G358800, GQ55_1G281900 -> Brix domain, and Preribosome, small subunit precursor
GQ55_9G080200, GQ55_9G123000, GQ55_9G197900, GQ55_9G441200, GQ55_8G004200, GQ55_7G200300, GQ55_6G179000, GQ55_3G167700, GQ55_2G425700, GQ55_2G471100, GQ55_1G369500 -> Mixed, incl. Ribosome biogenesis, and Noc2p family
GQ55_9G080200, GQ55_9G123000, GQ55_9G197900, GQ55_9G441200, GQ55_6G179000, GQ55_2G425700 -> Mixed, incl. PeBoW complex, and Noc2p family
GQ55_8G024900, GQ55_6G015800, GQ55_5G014200, GQ55_3G023400, GQ55_3G210700, GQ55_2G476800, GQ55_1G043900 -> NAF/FISL domain, and EF-hand, calcium binding motif
GQ55_9G020200, GQ55_9G028500, GQ55_9G046100, GQ55_9G100900, GQ55_7G207400, GQ55_7G217900, GQ55_6G164100, GQ55_6G185600, GQ55_5G258100, GQ55_5G489100, GQ55_3G259700, GQ55_3G406600, GQ55_2G106900, GQ55_2G292900, GQ55_1G116900 -> Mixed, incl. Brix domain, and 16S rRNA methyltransferase RsmB/F
GQ55_9G046100, GQ55_9G100900, GQ55_7G217900, GQ55_5G258100, GQ55_3G406600, GQ55_1G116900 -> Mixed, incl. Brix domain, and CEBPZ/Mak21-like
GQ55_9G028500, GQ55_6G164100, GQ55_5G489100, GQ55_3G259700, GQ55_2G106900 -> Mixed, incl. WD repeat BOP1/Erb1, and rRNA (uridine-2-O-)-methyltransferase activity
GQ55_9G019100, GQ55_9G169700, GQ55_9G387000, GQ55_9G479900, GQ55_9G475200, GQ55_7G294700, GQ55_6G006400, GQ55_6G041300, GQ55_6G293900, GQ55_5G011500, EIF6, GQ55_4G307500, GQ55_3G003100, GQ55_3G109600, GQ55_3G144100, GQ55_3G212000, GQ55_3G311000, GQ55_3G474400, EIF6-2, GQ55_2G469500 -> Mixed, incl. Ribosome biogenesis, and GTP-binding protein, orthogonal bundle domain superfamily
GQ55_9G019100, GQ55_9G387000, GQ55_9G479900, GQ55_6G006400, GQ55_6G293900, GQ55_4G307500, GQ55_3G003100, GQ55_3G212000, GQ55_3G311000, GQ55_3G474400 -> Mixed, incl. Ribosome assembly factor Mrt4, and NOG1, N-terminal helical domain
GQ55_9G019100, GQ55_6G293900, GQ55_4G307500, GQ55_3G003100, GQ55_3G212000 -> Mixed, incl. Ribosome assembly factor Mrt4, and NOG1, N-terminal helical domain
GQ55_9G169700, GQ55_9G475200, GQ55_7G294700, GQ55_6G041300, GQ55_5G011500, GQ55_3G109600 -> Mixed, incl. GTP-binding protein, orthogonal bundle domain superfamily, and NOG1, N-terminal helical domain
GQ55_5G183200, GQ55_3G111100, GQ55_3G372800, GQ55_2G327600, GQ55_2G335600, GQ55_2G378900, GQ55_2G384400, GQ55_2G457500, GQ55_2G465600, GQ55_1G283700 -> Mixed, incl. rRNA processing, and NUC153 domain
GQ55_5G183200, GQ55_3G372800, GQ55_2G335600, GQ55_2G457500, GQ55_1G283700 -> Mixed, incl. rRNA-processing protein Fcf1/Utp23, and Nucleolus organization
GQ55_3G111100, GQ55_2G327600, GQ55_2G378900, GQ55_2G384400, GQ55_2G465600 -> Mixed, incl. NUC153 domain, and Endonucleolytic cleavage in 5-ETS of tricistronic rRNA transcript (SSU-rRNA, 5.8S rRNA, LSU-rRNA)
GQ55_9G099200, GQ55_9G462500, GQ55_8G045300, GQ55_7G334200, GQ55_6G264900, GQ55_5G012500, GQ55_5G063500, GQ55_5G130100, GQ55_4G039500, GQ55_3G091600, GQ55_2G446900, GQ55_1G009600, GQ55_1G427100 -> Preribosome, small subunit precursor, and NUC173 domain
GQ55_7G334200, GQ55_6G264900, GQ55_5G130100, GQ55_3G091600, GQ55_1G009600, GQ55_1G427100 -> Preribosome, small subunit precursor, and RIO kinase
GQ55_9G069300, GQ55_7G193700, GQ55_6G208000, GQ55_5G110400, GQ55_5G252900, GQ55_4G119500 -> NAF/FISL domain, and EF-Hand 1, calcium-binding site
GQ55_9G022800, GQ55_9G077600, GQ55_9G095100, GQ55_9G150600, GQ55_9G166900, GQ55_9G225100, GQ55_9G403600, GQ55_9G428900, GQ55_9G475300, GQ55_9G476500, GQ55_9G476300, GQ55_9G481000, GQ55_9G487500, GQ55_9G507400, GQ55_9G546500, GQ55_9G611700, GQ55_8G032100, GQ55_7G015600, GQ55_7G076200, GQ55_7G144100, GQ55_7G201500, GQ55_7G235000, GQ55_7G259800, GQ55_7G266100, GQ55_7G291600, GQ55_7G318000, GQ55_6G037900, GQ55_5G046700, GQ55_5G120300, GQ55_5G201400, GQ55_5G268200, GQ55_5G422100, GQ55_5G433200, GQ55_5G441000, GQ55_5G466000, GQ55_5G501100, GQ55_4G070600, GQ55_4G122700, GQ55_4G198600, GQ55_4G284800, GQ55_4G331300, GQ55_4G355100, GQ55_3G039800, GQ55_3G155400, GQ55_3G199700, GQ55_3G467900, GQ55_2G004600, GQ55_2G011100, GQ55_2G063200, GQ55_2G085900, GQ55_2G415900, GQ55_2G446200, GQ55_2G448300, GQ55_2G465100, GQ55_2G465200, GQ55_1G129400, GQ55_1G379600, GQ55_1G384700, GQ55_1G386800, GQ55_1G442600 -> Small-subunit processome, and Dip2/Utp12 Family
GQ55_9G022800, GQ55_9G077600, GQ55_9G095100, GQ55_9G150600, GQ55_9G166900, GQ55_9G225100, GQ55_9G403600, GQ55_9G428900, GQ55_9G476500, GQ55_9G481000, GQ55_9G487500, GQ55_9G507400, GQ55_9G611700, GQ55_8G032100, GQ55_7G015600, GQ55_7G076200, GQ55_7G144100, GQ55_7G201500, GQ55_7G235000, GQ55_7G259800, GQ55_7G266100, GQ55_7G318000, GQ55_6G037900, GQ55_5G046700, GQ55_5G120300, GQ55_5G201400, GQ55_5G268200, GQ55_5G422100, GQ55_5G433200, GQ55_5G441000, GQ55_5G466000, GQ55_5G501100, GQ55_4G070600, GQ55_4G122700, GQ55_4G284800, GQ55_4G331300, GQ55_4G355100, GQ55_3G039800, GQ55_3G155400, GQ55_3G199700, GQ55_3G467900, GQ55_2G004600, GQ55_2G011100, GQ55_2G063200, GQ55_2G085900, GQ55_2G415900, GQ55_2G446200, GQ55_2G448300, GQ55_2G465100, GQ55_1G129400, GQ55_1G379600, GQ55_1G384700, GQ55_1G386800, GQ55_1G442600 -> Small-subunit processome, and Dip2/Utp12 Family
GQ55_9G022800, GQ55_9G077600, GQ55_9G095100, GQ55_9G150600, GQ55_9G166900, GQ55_9G225100, GQ55_9G403600, GQ55_9G481000, GQ55_9G487500, GQ55_9G507400, GQ55_9G611700, GQ55_8G032100, GQ55_7G076200, GQ55_7G144100, GQ55_7G235000, GQ55_7G259800, GQ55_7G266100, GQ55_7G318000, GQ55_6G037900, GQ55_5G046700, GQ55_5G120300, GQ55_5G201400, GQ55_5G268200, GQ55_5G422100, GQ55_5G433200, GQ55_5G441000, GQ55_5G466000, GQ55_5G501100, GQ55_4G070600, GQ55_4G284800, GQ55_4G331300, GQ55_4G355100, GQ55_3G039800, GQ55_3G155400, GQ55_3G199700, GQ55_3G467900, GQ55_2G004600, GQ55_2G011100, GQ55_2G063200, GQ55_2G085900, GQ55_2G415900, GQ55_2G446200, GQ55_1G129400, GQ55_1G379600, GQ55_1G384700, GQ55_1G386800, GQ55_1G442600 -> Small-subunit processome, and Dip2/Utp12 Family
GQ55_9G022800, GQ55_9G077600, GQ55_9G095100, GQ55_9G150600, GQ55_9G166900, GQ55_9G225100, GQ55_9G403600, GQ55_9G481000, GQ55_9G487500, GQ55_9G507400, GQ55_9G611700, GQ55_7G076200, GQ55_7G144100, GQ55_7G235000, GQ55_7G259800, GQ55_7G266100, GQ55_6G037900, GQ55_5G046700, GQ55_5G120300, GQ55_5G201400, GQ55_5G422100, GQ55_5G441000, GQ55_5G501100, GQ55_4G070600, GQ55_4G284800, GQ55_4G331300, GQ55_4G355100, GQ55_3G039800, GQ55_3G155400, GQ55_3G199700, GQ55_3G467900, GQ55_2G004600, GQ55_2G011100, GQ55_2G063200, GQ55_2G085900, GQ55_2G446200, GQ55_1G384700, GQ55_1G386800, GQ55_1G442600 -> Small-subunit processome, and Regulation of transcription by RNA polymerase I
GQ55_9G022800, GQ55_9G095100, GQ55_9G150600, GQ55_9G225100, GQ55_9G403600, GQ55_9G487500, GQ55_9G507400, GQ55_9G611700, GQ55_7G076200, GQ55_7G235000, GQ55_7G266100, GQ55_6G037900, GQ55_5G046700, GQ55_5G120300, GQ55_5G201400, GQ55_5G422100, GQ55_5G441000, GQ55_4G070600, GQ55_4G284800, GQ55_4G331300, GQ55_4G355100, GQ55_3G039800, GQ55_3G155400, GQ55_3G199700, GQ55_3G467900, GQ55_2G004600, GQ55_2G085900, GQ55_1G384700, GQ55_1G386800, GQ55_1G442600 -> Small-subunit processome, and Regulation of transcription by RNA polymerase I
GQ55_9G022800, GQ55_9G095100, GQ55_9G150600, GQ55_9G225100, GQ55_9G487500, GQ55_9G507400, GQ55_9G611700, GQ55_7G076200, GQ55_7G235000, GQ55_7G266100, GQ55_6G037900, GQ55_5G120300, GQ55_5G441000, GQ55_4G070600, GQ55_4G331300, GQ55_4G355100, GQ55_3G039800, GQ55_3G155400, GQ55_3G199700, GQ55_3G467900, GQ55_2G004600, GQ55_2G085900, GQ55_1G386800, GQ55_1G442600 -> Mixed, incl. 90S preribosome, and Regulation of transcription by RNA polymerase I
GQ55_9G022800, GQ55_9G095100, GQ55_9G150600, GQ55_9G225100, GQ55_9G507400, GQ55_9G611700, GQ55_7G076200, GQ55_7G235000, GQ55_7G266100, GQ55_6G037900, GQ55_3G039800, GQ55_3G199700, GQ55_3G467900, GQ55_2G004600, GQ55_2G085900, GQ55_1G442600 -> 90S preribosome, and Regulation of transcription by RNA polymerase I
GQ55_9G095100, GQ55_9G225100, GQ55_9G507400, GQ55_9G611700, GQ55_7G076200, GQ55_7G266100, GQ55_3G199700, GQ55_3G467900, GQ55_2G004600, GQ55_2G085900 -> Pwp2p-containing subcomplex of 90S preribosome, and Regulation of transcription by RNA polymerase I
GQ55_9G095100, GQ55_9G225100, GQ55_9G507400, GQ55_7G076200, GQ55_3G467900 -> Mixed, incl. Positive regulation of rRNA processing, and Dip2/Utp12 Family
GQ55_9G611700, GQ55_7G266100, GQ55_3G199700, GQ55_2G004600, GQ55_2G085900 -> Pwp2p-containing subcomplex of 90S preribosome, and Endonucleolytic cleavage in 5-ETS of tricistronic rRNA transcript (SSU-rRNA, 5.8S rRNA, LSU-rRNA)
GQ55_9G487500, GQ55_5G441000, GQ55_4G070600, GQ55_4G355100, GQ55_3G155400 -> Mixed, incl. NUC153 domain, and AARP2CN (NUC121) domain
GQ55_9G166900, GQ55_9G481000, GQ55_5G501100, GQ55_2G011100, GQ55_2G063200 -> Mixed, incl. Suppressor of forked, and Noc4p-Nop14p complex
GQ55_9G475300, GQ55_9G476300, GQ55_9G546500, GQ55_7G291600, GQ55_4G198600, GQ55_2G465200 -> Nop, C-terminal domain, and H/ACA ribonucleoprotein complex, subunit Nhp2-like
GQ55_9G005900, GQ55_9G236800, GQ55_9G613300, GQ55_9G629200, GQ55_8G045600, GQ55_8G083700, GQ55_7G215000, GQ55_6G122500, GQ55_6G212100, GQ55_5G096000, GQ55_5G217200, GQ55_4G368500, GQ55_3G053600, GQ55_3G174200, GQ55_2G377000, GQ55_2G445200, GQ55_1G258700, GQ55_1G435800 -> Nuclear exosome (RNase complex), and rRNA-processing arch domain
GQ55_9G005900, GQ55_9G613300, GQ55_8G045600, GQ55_8G083700, GQ55_6G122500, GQ55_6G212100, GQ55_5G217200, GQ55_4G368500, GQ55_3G053600, GQ55_2G377000, GQ55_1G258700, GQ55_1G435800 -> Butyrate Response Factor 1 (BRF1) binds and destabilizes mRNA, and rRNA-processing arch domain
GQ55_9G005900, GQ55_8G083700, GQ55_6G122500, GQ55_5G217200, GQ55_3G053600, GQ55_1G258700, GQ55_1G435800 -> U1 snRNA 3-end processing, and Butyrate Response Factor 1 (BRF1) binds and destabilizes mRNA
GQ55_9G458900, GQ55_8G212000, GQ55_7G312000, GQ55_6G150000, GQ55_5G047400, GQ55_5G429800, GQ55_5G432100, GQ55_4G056400, GQ55_3G083500, GQ55_3G083400, GQ55_3G213200, GQ55_3G381900, GQ55_3G471600, GQ55_2G448000, GQ55_1G036800, GQ55_1G138500, GQ55_1G302900, GQ55_1G386900 -> mRNA pseudouridine synthesis, and Box H/ACA snoRNA binding
GQ55_8G212000, GQ55_7G312000, GQ55_5G047400, GQ55_5G429800, GQ55_5G432100, GQ55_3G083400, GQ55_3G213200, GQ55_3G381900, GQ55_2G448000, GQ55_1G036800, GQ55_1G302900, GQ55_1G386900 -> Mixed, incl. Box H/ACA RNP complex, and Gar1/Naf1 RNA binding region
GQ55_8G212000, GQ55_5G429800, GQ55_2G448000, GQ55_1G302900, GQ55_1G386900 -> Box H/ACA RNP complex
